Organism: Miscanthus sinensis
Source: MapMan bin assignment (PLAZA 5.0)

Uridylyltransferase (3):
Misin05G340400, Misin05G340600, Misin06G321100

Uridylyltransferase (4):
Misin01G241900, Misin02G237000, MisinT169200, MisinT196600

MapMan bin: RNA processing > mRNA silencing > miRNA pathway > miRNA uridylation and cytidylation
Identifier: 16.9.2.9
Parent bin: RNA processing > mRNA silencing > miRNA pathway
Child terms with annotated genes: RNA processing > mRNA silencing > miRNA pathway > miRNA uridylation and cytidylation > uridylyltransferase (HESO1) (3); RNA processing > mRNA silencing > miRNA pathway > miRNA uridylation and cytidylation > uridylyltransferase (URT1) (4)
